CTP biosynthesis via de novo pathway in Actinomyces massiliensis F0489

Class: Pyrimidine metabolism. Proteins placed by automatic annotation (unreviewed entries).

Sub-pathway: UDP from UMP (UMPK route)
Step 1 of 1: UMP kinase (EC 2.7.4.22). Genes: pyrH (HMPREF1318_2609, J1HQD3)
  UMP + ATP = UDP + ADP [RHEA:24400]

Sub-pathway: CTP from UDP
Step 2 of 2: CTP synthase (glutamine hydrolyzing) (EC 6.3.4.2). Genes: pyrG (HMPREF1318_1801, J0MZB2)
  UTP + L-glutamine + ATP + H2O = CTP + L-glutamate + ADP + phosphate + 2 H(+) [RHEA:26426]
  L-glutamine + H2O = L-glutamate + NH4(+) [RHEA:15889]
  UTP + NH4(+) + ATP = CTP + ADP + phosphate + 2 H(+) [RHEA:16597]
